Organism: Turneriella parva DSM 21527. Proteins placed by automatic annotation (unreviewed entries).

Sub-pathway: prephenate from chorismate
Step 1 of 1: chorismate mutase (EC 5.4.99.5); prephenate dehydratase (EC 4.2.1.51). Genes: Turpa_3841 (I4BB18)
  chorismate = prephenate [RHEA:13897]
  prephenate + H(+) = 3-phenylpyruvate + CO2 + H2O [RHEA:21648]

Pathway: prephenate biosynthesis (metabolic intermediate biosynthesis) in Turneriella parva DSM 21527.
